L-proline degradation into L-glutamate in Williamsia sterculiae

Class: Amino-acid degradation. Proteins placed by automatic annotation (unreviewed entries).

Sub-pathway: L-glutamate from L-proline
Step 1 of 2: proline dehydrogenase (EC 1.5.5.2). Genes: SAMN05445060_0632 (A0A1N7DHF4)
  L-proline + a quinone = (S)-1-pyrroline-5-carboxylate + a quinol + H(+) [RHEA:23784]
Step 2 of 2: L-glutamate gamma-semialdehyde dehydrogenase (EC 1.2.1.88). Genes: SAMN05445060_0633 (A0A1N7DHC8)
  L-glutamate 5-semialdehyde + NAD(+) + H2O = L-glutamate + NADH + 2 H(+) [RHEA:30235]
